# Lipid metabolism > glycerolipid biosynthesis > phosphatidylglycerol > phosphatidylglycerophosphate phosphatase (PTPMT)

Organism: Allium sativum
Source: MapMan bin assignment (PLAZA 5.0)

Genes assigned to this bin (2):
- Asa6G00433
- Asa7G04766

Identifier: 5.2.7.4
Parent bin: Lipid metabolism > glycerolipid biosynthesis > phosphatidylglycerol
